DUMP biosynthesis in Glossina morsitans morsitans

Class: Pyrimidine metabolism. Proteins placed by automatic annotation (unreviewed entries).

Sub-pathway: dUMP from dCTP (dUTP route)
Step 2 of 2: dUTP diphosphatase (EC 3.6.1.23). Genes: D3TSN9, GMOY008805 (A0A1B0G661)
  dUTP + H2O = dUMP + diphosphate + H(+) [RHEA:10248]
